Lipoprotein biosynthesis (N-acyl transfer) in Pontixanthobacter gangjinensis

Class: Protein modification. Proteins placed by automatic annotation (unreviewed entries).

Member: apolipoprotein N-acyltransferase (EC 2.3.1.269). Genes: lnt (GRI36_01040, A0A6I4SJV2)
  N-terminal S-1,2-diacyl-sn-glyceryl-L-cysteinyl-[lipoprotein] + a glycerophospholipid = N-acyl-S-1,2-diacyl-sn-glyceryl-L-cysteinyl-[lipoprotein] + a 2-acyl-sn-glycero-3-phospholipid + H(+) [RHEA:48228]
